# Nicotinate and nicotinamide metabolism - Metamycoplasma salivarium
KEGG pathway msai00760
Organism: Metamycoplasma salivarium (Prokaryotes > Bacteria > Mycoplasmatota > Metamycoplasma)
Derived from the reference map by orthology, which does not show that the pathway is active here.
Class: Metabolism > Metabolism of cofactors and vitamins

[Reactions]
Nicotinate D-ribonucleotide <=> Deamino-NAD+. ATP + Nicotinate D-ribonucleotide <=> Diphosphate + Deamino-NAD+ (R03005, EC 2.7.7.18). Catalysed by nicotinate-nucleotide adenylyltransferase: nadD_2 (NCTC10113_01563).
Deamino-NAD+ => NAD+. ATP + Deamino-NAD+ + Ammonia <=> AMP + Diphosphate + NAD+ (R00189, EC 6.3.1.5). Catalysed by NAD+ synthase: nadE_2 (NCTC10113_01012).
Nicotinate D-ribonucleotide <=> Nicotinate. Nicotinate D-ribonucleotide + Diphosphate + ADP + Orthophosphate <=> Nicotinate + 5-Phospho-alpha-D-ribose 1-diphosphate + ATP + H2O + H+ (R01724, EC 6.3.4.21). Catalysed by nicotinate phosphoribosyltransferase: pncB_2 (NCTC10113_01511).
Nicotinate D-ribonucleoside <=> Nicotinate. Nicotinate D-ribonucleoside + Orthophosphate <=> Nicotinate + alpha-D-Ribose 1-phosphate + H+ (R02295, EC 2.4.2.1). Catalysed by purine-nucleoside phosphorylase: deoD_2 (NCTC10113_00983).
Nicotinamide D-ribonucleotide <=> NAD+. ATP + Nicotinamide D-ribonucleotide <=> Diphosphate + NAD+ (R00137, EC 2.7.7.18). Catalysed by nicotinate-nucleotide adenylyltransferase: nadD_2.
Nicotinamide-beta-riboside <=> Nicotinamide. Nicotinamide-beta-riboside + Orthophosphate <=> Nicotinamide + alpha-D-Ribose 1-phosphate (R02294, EC 2.4.2.1). Catalysed by purine-nucleoside phosphorylase: deoD_2.
